EMBL GEMs Mycobacterium aromaticivorans JS19b1 JCM 16368: Threonine and Lysine Metabolism
Organism: Mycobacterium aromaticivorans JS19b1 JCM 16368
13 reactions and 20 genes.
The model file names no subsystems; reactions are grouped by the subsystem or pathway that their identifiers have in BiGG, VMH, KEGG or MetaCyc, so a group may be only a fragment of its pathway.

- L-Aspartate + ATP <=> 4-Phospho-L-aspartate + ADP in the cytosol. Aspartate kinase (EC 2.7.2.4), encoded by WP_036341886.1.
- L-Aspartate 4-semialdehyde + NADP+ + Phosphate <=> 4-Phospho-L-aspartate + H+ + NADPH in the cytosol. Aspartate-semialdehyde dehydrogenase (EC 1.2.1.11), encoded by WP_036341885.1.
- L-Allo-threonine + NADP+ <=> L-2-Amino-3-oxobutanoate + H+ + NADPH in the cytosol. L-allo-threonine dehydrogenase (EC 1.1.1.381), encoded by WP_036343192.1.
- L-Homoserine + NADP+ <=> L-Aspartate 4-semialdehyde + H+ + NADPH in the cytosol. Homoserine dehydrogenase (NADPH) (EC 1.1.1.3), encoded by WP_036343967.1.
- L-Aspartate 4-semialdehyde + Pyruvate => 2,3-Dihydrodipicolinate + H+ + 2 H2O in the cytosol. Dihydrodipicolinate synthase, encoded by WP_036338710.1 or WP_036346269.1 or WP_036349078.1 or WP_051660535.1.
- 2,3-Dihydrodipicolinate + H+ + NADPH => NADP+ + 2,3,4,5-Tetrahydrodipicolinate in the cytosol. Dihydrodipicolinate reductase (NADPH) (EC 1.3.1.26), encoded by WP_036338740.1 or WP_036343504.1.
- H2O + Succinyl-CoA + 2,3,4,5-Tetrahydrodipicolinate => CoA + N-Succinyl-2-L-amino-6-oxoheptanedioate in the cytosol. Tetrahydrodipicolinate succinylase (EC 2.3.1.117), encoded by WP_036347232.1.
- 2-Oxoglutarate + N-Succinyl-LL-2,6-diaminoheptanedioate <=> L-Glutamate + N-Succinyl-2-L-amino-6-oxoheptanedioate in the cytosol. Succinyldiaminopimelate transaminase (EC 2.6.1.17), encoded by WP_051659972.1 or WP_051660148.1.
- ATP + L-Homoserine => ADP + H+ + O-Phospho-L-homoserine in the cytosol. Homoserine kinase (EC 2.7.1.39), encoded by WP_036343969.1.
- H2O + O-Phospho-L-homoserine => Phosphate + L-Threonine in the cytosol. Threonine synthase (EC 4.2.3.1), encoded by WP_036343968.1 or WP_036347741.1.
- H2O + N-Succinyl-LL-2,6-diaminoheptanedioate => LL-2,6-Diaminoheptanedioate + Succinate in the cytosol. Succinyl-diaminopimelate desuccinylase (EC 3.5.1.18), encoded by WP_036343805.1.
- LL-2,6-Diaminoheptanedioate <=> Meso-2,6-Diaminoheptanedioate in the cytosol. Diaminopimelate epimerase (EC 5.1.1.7), encoded by WP_036338631.1.
- Meso-2,6-Diaminoheptanedioate + H+ => CO2 + L-Lysine in the cytosol. Diaminopimelate decarboxylase (EC 4.1.1.20), encoded by WP_036337952.1 or WP_036343966.1.

Genes: WP_036341885.1, WP_036341886.1, WP_036343192.1, WP_036337952.1, WP_036343966.1, WP_036338631.1, WP_036338740.1, WP_036343504.1, WP_036338710.1, WP_036346269.1, WP_036349078.1, WP_051660535.1, WP_036343967.1, WP_036343969.1, WP_036343805.1, WP_051659972.1, WP_051660148.1, WP_036347232.1, WP_036343968.1, WP_036347741.1